Organism: Homo sapiens
Evidence: text mining, prediction, high-throughput screens or automatic expansion of pathway diagrams; not curated as such by hand

Text-mined or predicted regulation:
1. Transcription factors without a cited paper, each regulates transcription of [this gene product]: ARID2, CXXC4, HINFP, HMGN3, NFYB, USF2 [ReMap, DoRothEA confidence D]; CEBPA, E2F4, EGR1, ETS1, FOS, HNF4A [PAZAR, DoRothEA confidence D]

Intercellular roles and location: intracellular, transmembrane

Target: UQCC5
Identifier: Q8WVI0
Protein name: Ubiquinol-cytochrome c reductase complex assembly factor 5